Selenocysteinyl-tRNA(Sec) biosynthesis in Fusarium globosum

Class: Aminoacyl-tRNA biosynthesis. Proteins placed by automatic annotation (unreviewed entries).

Other members. Genes: FGLOB1_13730 (A0A8H5XLS9), FGLOB1_3208 (A0A8H5YPM9), FGLOB1_10203 (A0A8H6D2Z4)
